EMBL GEMs Novosphingobium rosa NBRC 15208: Fructose and mannose metabolism
Organism: Novosphingobium rosa NBRC 15208
3 reactions and 1 gene.
The model file names no subsystems; reactions are grouped by the subsystem or pathway that their identifiers have in BiGG, VMH, KEGG or MetaCyc, so a group may be only a fragment of its pathway.

reaction | equation | compartment | EC | gene rule | PMID
D Fructose 1 phosphate D glyceraldehyde 3 phosphate lyase | D-Fructose 1-phosphate <-> Dihydroxyacetone phosphate + D-Glyceraldehyde | cytosol | 4.1.2.13 | - | -
Mannose 1 phosphate guanylyltransferase | GTP + H+ + D-Mannose 1-phosphate -> GDP-D-mannose + Diphosphate | cytosol | 2.7.7.13 | WP_068082386.1 | -
D sorbitol dehydrogenase  D fructose producing | Nicotinamide adenine dinucleotide + D-Sorbitol -> D-Fructose + H+ + Nicotinamide adenine dinucleotide - reduced | cytosol | 1.1.1.15 | - | -